Organism: Anaerotignum propionicum DSM 1682 X2, genome GCF_001561955.1 (Clostridia); 10 of 16 orthologous groups of one pathway present.

- RsmA, 16S rRNA A1518 and A1519 N6-dimethyltransferase RsmA/KsgA/DIM1 (COG0030; EC 2.1.1.182): CPRO_RS02205 (WP_066047388.1, 291 aa)
- RsmB, 16S rRNA C967 or C1407 C5-methylase, RsmB/RsmF family (COG0144; EC 2.1.1.176): CPRO_RS02590 (WP_066047569.1, 445 aa), CPRO_RS11120 (WP_066051733.1, 448 aa)
- RsmD, 16S rRNA G966 N2-methylase RsmD (COG0742; EC 2.1.1.171): CPRO_RS11595 (WP_066051999.1, 186 aa)
- RsmE, 16S rRNA U1498 N3-methylase RsmE (COG1385; EC 2.1.1.193): CPRO_RS01175 (WP_066046899.1, 241 aa)
- RsmG, 16S rRNA G527 N7-methylase RsmG (COG0357; EC 2.1.1.170): CPRO_RS14715 (WP_066053525.1, 239 aa)
- RmsH, 16S rRNA C1402 N4-methylase RsmH (COG0275; EC 2.1.1.199): CPRO_RS05475 (WP_066048822.1, 349 aa), CPRO_RS05785 (WP_066053744.1, 312 aa)
- RsmI, 16S rRNA C1402 (ribose-2'-O) methylase RsmI (COG0313; EC 2.1.1.198): CPRO_RS13110 (WP_066052761.1, 286 aa)
- RimM, 16S rRNA maturation factor RimM (COG0806): CPRO_RS09925 (WP_066051143.1, 169 aa)
- RsuA, 16S rRNA U516 or 23S rRNA U2605 pseudouridylate synthase RsuA (COG1187; EC 5.4.99.19): CPRO_RS12350 (WP_066052351.1, 238 aa)
- YbeY, 16S rRNA maturation RNase YbeY (COG0319): CPRO_RS01375 (WP_066046975.1, 156 aa)
Not found in this genome: RsmC (COG2813), IMP4 (COG2136), Nop10 (COG2260), Tsr3 (COG2042), GAR1 (COG3277), RlmE (COG0293)

Pathway or system: 16S rRNA modification.
